Organism: Dendrothele bispora CBS 962.96. Proteins placed by automatic annotation (unreviewed entries).

Other members. Genes: K435DRAFT_964658 (A0A4S8M9C6), K435DRAFT_745498 (A0A4S8MQC1), K435DRAFT_267523 (A0A4S8MYC2)

Pathway: protein sumoylation (protein modification) in Dendrothele bispora CBS 962.96.
